A KEGG organism pathway
Organism: Sphingobium fuliginis KK22 (Prokaryotes > Bacteria > Alphaproteobacteria > Sphingobium)
The steps and any description are KEGG's general ones. This genome's genes are matched to them by orthology.

[Reactions]
- Cyclohexanone => epsilon-Caprolactone. Cyclohexanone + Oxygen + NADPH + H+ <=> epsilon-Caprolactone + NADP+ + H2O (R02231, EC 1.14.13.22). Catalysed by cyclohexanone monooxygenase: H5V43_03340.
- epsilon-Caprolactone => 6-Hydroxyhexanoic acid. epsilon-Caprolactone + H2O <=> 6-Hydroxyhexanoic acid (R03751, EC 3.1.1.17, 3.1.1.83). Catalysed by gluconolactonase: H5V43_17245, H5V43_19445, H5V43_19920; epsilon-lactone hydrolase: H5V43_03345.
- Adipyl-CoA => 5-Carboxy-2-pentenoyl-CoA. Adipyl-CoA + FAD <=> 5-Carboxy-2-pentenoyl-CoA + FADH2 (R06943, EC 1.3.99.-). Catalysed by acyl-CoA dehydrogenase: H5V43_03355, H5V43_06500.
- 5-Carboxy-2-pentenoyl-CoA => (3S)-3-Hydroxyadipyl-CoA. 5-Carboxy-2-pentenoyl-CoA + H2O <=> (3S)-3-Hydroxyadipyl-CoA (R06942, EC 4.2.1.17). Catalysed by enoyl-CoA hydratase: H5V43_06790; 3-hydroxyacyl-CoA dehydrogenase / enoyl-CoA hydratase / 3-hydroxybutyryl-CoA epimerase: H5V43_06820.
- (3S)-3-Hydroxyadipyl-CoA => 3-Oxoadipyl-CoA. (3S)-3-Hydroxyadipyl-CoA + NAD+ <=> 3-Oxoadipyl-CoA + NADH + H+ (R06941, EC 1.1.1.35). Catalysed by 3-hydroxyacyl-CoA dehydrogenase / enoyl-CoA hydratase / 3-hydroxybutyryl-CoA epimerase: H5V43_06820.
- Cyclohexane => Cyclohexanol. Cyclohexane + Oxygen + NADH + H+ <=> Cyclohexanol + NAD+ + H2O (R06945, EC 1.14.15.3). Catalysed by alkane 1-monooxygenase: H5V43_03530.
- Cyclohexanol <=> Cyclohexanone. Cyclohexanone + NADH + H+ <=> Cyclohexanol + NAD+ (R02229, EC 1.1.1.163). Catalysed by cyclopentanol dehydrogenase: H5V43_03335.

This pathway is Caprolactam degradation - Sphingobium fuliginis KK22.
KEGG pathway sbar00930
Class: Metabolism > Xenobiotics biodegradation and metabolism
